Organism: Pyricularia grisea. Proteins placed by automatic annotation (unreviewed entries).

Member: nitrite reductase [NAD(P)H] (EC 1.7.1.4); nitrite reductase (NADH) (EC 1.7.1.15). Genes: PgNI_08684 (A0A6P8AUP4)
  NH4(+) + 3 NAD(+) + 2 H2O = nitrite + 3 NADH + 5 H(+) [RHEA:24628]
  NH4(+) + 3 NADP(+) + 2 H2O = nitrite + 3 NADPH + 5 H(+) [RHEA:24632]

Pathway: nitrate reduction (assimilation) (nitrogen metabolism) in Pyricularia grisea.
